EMBL GEMs Mycobacterium alsense DSM 45230, a genome-scale metabolic model of Mycobacterium alsense DSM 45230: subsystems with one or two reactions
The model file names no subsystems; reactions are grouped by the subsystem or pathway that their identifiers have in BiGG, VMH, KEGG or MetaCyc, so a group may be only a fragment of its pathway.

Benzoate degradation
1. 3-oxoadipyl-CoA thiolase (3OXCOAT), EC 2.3.1.174
   CoA + 3-Oxoadipyl-CoA => Acetyl-CoA + Succinyl-CoA  (cytosol)
   Genes: WP_067327373.1 or WP_083137156.1 or WP_083140731.1

Urea cycle and metabolism of amino groups
1. 4-Aminobutyraldehyde:NAD+ oxidoreductase (4ABUTD), EC 1.2.1.3
   4-Aminobutanal + H2O + NADP+ => 4-Aminobutanoate + 2 H+ + NADPH  (cytosol)
   Genes: WP_083136210.1

Aminosugars metabolism
1. Phosphoacetylglucosamine mutase (ACGAMPM), EC 5.4.2.3
   N-Acetyl-D-glucosamine 6-phosphate <=> N-Acetyl-D-glucosamine 1-phosphate  (cytosol)
   Genes: WP_083137310.1

Propanoate metabolism
1. Acetyl-CoA synthase (propionate) (ACS2), EC 6.2.1.17
   ATP + CoA + Propionate (n-C3:0) => AMP + Propanoyl-CoA + Diphosphate  (cytosol)
   Genes: WP_083137827.1 or WP_083138230.1 or WP_083138405.1
2. Propionyl-CoA carboxylase (PPCOAC), EC 6.4.1.3
   ATP + Bicarbonate + Propanoyl-CoA => ADP + H+ + (S)-Methylmalonyl-CoA + Phosphate  (cytosol)
   Genes: (WP_083137128.1 and WP_083137467.1) or (WP_083137129.1 and WP_083137521.1) or (WP_083137436.1 and WP_083137467.1) or (WP_083137436.1 and WP_083139393.1)

Nucleotide Metabolism
1. Adenylate kinase (Inorganic triphosphate) (ADK2), EC 2.7.4.3
   AMP + Inorganic triphosphate <=> ADP + Diphosphate  (cytosol)
   Genes: WP_083137335.1
2. CTP synthase  NH3 (CTPS1), EC 6.3.4.2
   ATP + Ammonium + UTP => ADP + CTP + 2 H+ + Phosphate  (cytosol)
   Genes: WP_083138759.1

Purine synthesis
1. Adenosine kinase (ADNK3)
   Adenosine + GTP => AMP + GDP + H+  (cytosol)
   Genes: WP_083139441.1
2. Adenosine kinase (ADNK4)
   Adenosine + DGTP => AMP + DGDP + H+  (cytosol)
   Genes: WP_083139441.1

Transport of unknown mechanism
1. Acetamide transport, extracellular (ADtr)
   Acetamide [extracellular space] <=> Acetamide [cytosol]

Thiamine metabolism
1. 4 amino 5 hydroxymethyl 2 methylpyrimidine synthetase (AHMMPS)
   5-amino-1-(5-phospho-D-ribosyl)imidazole + 2 H+ => 4-Amino-5-hydroxymethyl-2-methylpyrimidine + Glycolaldehyde + Phosphate  (cytosol)
   Genes: WP_083137968.1

IMP Biosynthesis
1. Phosphoribosylaminoimidazole carboxylase (AIRCr), EC 4.1.1.21
   5-amino-1-(5-phospho-D-ribosyl)imidazole + CO2 <=> 5-amino-1-(5-phospho-D-ribosyl)imidazole-4-carboxylate + H+  (cytosol)
   Genes: (WP_083138650.1 and WP_083139385.1) or (WP_083139384.1 and WP_083139385.1)

Murein Recycling
1. D-alanine-D-alanine dipeptidase (ALAALAD), EC 3.4.13.22
   D-Alanyl-D-alanine + H2O => 2 D-Alanine  (cytosol)
   Genes: WP_083136691.1 or WP_083139301.1

Glycerolipid metabolism
1. Alcohol dehydrogenase  glycerol  NADP (ALCD19y), EC 1.1.1.72
   D-Glyceraldehyde + H+ + NADPH => Glycerol + NADP+  (cytosol)
   Genes: WP_083138835.1 or WP_083140837.1
2. D-Glyceraldehyde dehydrogenase (GLYALDDr), EC 1.2.1.3
   D-Glyceraldehyde + H2O + NAD+ => (R)-Glycerate + 2 H+ + NADH  (cytosol)
   Genes: WP_083136210.1 or WP_083136364.1

Ubiquinone Biosynthesis
1. S-adenosylmethione:2-demthylmenaquinone methyltransferase (menaquinone 8) (AMMQT8)
   2-Demethylmenaquinone 8 + S-Adenosyl-L-methionine + H+ => S-Adenosyl-L-homocysteine + Menaquinol 8  (cytosol)
   Genes: WP_083136117.1

Glycine, serine and threonine metabolism
1. Betaine-aldehyde dehydrogenase (BETALDHx), EC 1.2.1.8
   Betaine aldehyde + H2O + NAD+ => Glycine betaine + 2 H+ + NADH  (cytosol)
   Genes: WP_083137206.1 or WP_083140361.1
2. Glycine-cleavage complex (GCCa), EC 1.4.4.2
   Glycine + H+ + Lipoylprotein => CO2 + S Aminomethyldihydrolipoylprotein  (cytosol)
   Genes: WP_083138522.1

Alternate Carbon and Nitrogen source, Amines and Polyamines Metabolism
1. Betaine-aldehyde dehydrogenase (BETALDHy), EC 1.2.1.8
   Betaine aldehyde + H2O + NADP+ => Glycine betaine + 2 H+ + NADPH  (cytosol)
   Genes: WP_083140361.1
2. CHOLINE-SULFATASE-RXN (CHOLSH), EC 3.1.6.6
   H2O + Choline sulfate => Choline + H+ + Sulfate  (cytosol)
   Genes: WP_083139409.1

Coenzymes and prosthetic groups
1. Biotin synthase (BTS_1), EC 2.8.1.6
   Dethiobiotin + 2 Sulfur => Biotin + H+ + Hydrogen sulfide  (cytosol)
   Genes: WP_083141042.1

Glycerolipid Synthesis
1. CDAPPA HP (CDAPPA_HP), EC 3.6.1.26
   H2O + CDP-Diacylglycerol Hp specific => CMP + 2 H+ + Phosphatidic acid Hp specific  (cytosol)
2. DASYN HP (DASYN_HP), EC 2.7.7.41
   CTP + H+ + Phosphatidic acid Hp specific <=> Diphosphate + CDP-Diacylglycerol Hp specific  (cytosol)
   Genes: WP_083140328.1

Cellulose Metabolism
1. Celluase (CELASE2)
   2 H2O + Cellulose (n=6 repeating units) => 3 Cellobiose  (cytosol)

Methanogenesis
1. CODH2r
   H2O + 2 Ferredoxin (oxidized) 2[4Fe-4S] + Carbon monoxide => CO2 + 2 H+ + 2 Ferredoxin (reduced) 2[4Fe-4S]  (cytosol)
   Genes: WP_083138025.1 and WP_083138026.1 and WP_083138027.1

Putative Transporters
1. Cyanate transport via proton symport (CYNTt2)
   Cyanate [extracellular space] + H+ [extracellular space] => Cyanate [cytosol] + H+ [cytosol]
2. D-glucarate transport via proton symport, reversible (GLCRt2r)
   D-Glucarate [extracellular space] + H+ [extracellular space] <=> D-Glucarate [cytosol] + H+ [cytosol]

Pyrimidine metabolism
1. DCTP deaminase (DCTPD2), EC 3.5.4.13
   CTP + H+ + H2O => Ammonium + UTP  (cytosol)
   Genes: WP_067315464.1

Secondary transporters
1. 2-dehydro-3-deoxy-D-gluconate transport via proton symport, reversible (DDGLCNt2r)
   2-Dehydro-3-deoxy-D-gluconate [extracellular space] + H+ [extracellular space] <=> 2-Dehydro-3-deoxy-D-gluconate [cytosol] + H+ [cytosol]
2. D sorbitol transport in via proton symport (SBTt2)
   H+ [extracellular space] + D-Sorbitol [extracellular space] => H+ [cytosol] + D-Sorbitol [cytosol]

Folate biosynthesis
1. Dihydroneopterin aldolase (DHNPA_1)
   Dihydroneopterin => Glycolaldehyde + 2 Amino 4 hydroxy 6 hydroxymethyl 7 8 dihydropteridine  (cytosol)

UTP/CTP de novo Synthesis
1. DHORD3, EC 1.3.3.1
   (S)-Dihydroorotate + Menaquinone 6 <=> Orotate + Menaquinol 6  (cytosol)
   Genes: WP_083140491.1

Methane metabolism
1. Formate dehydrogenase (FDH), EC 1.2.1.2
   Formate + NAD+ => CO2 + NADH  (cytosol)
   Genes: WP_083138102.1 and WP_083138123.1

Wood Ljungadhl Pathway
1. Formate Dehydrogenase(Ferredoxin dependent) (FDH7)
   CO2 + H+ + Ferredoxin (reduced form 4:2) => Formate + Ferredoxin (oxidized form 4:2)  (cytosol)
   Genes: WP_083138873.1
2. 5,10-methylenetetrahydrofolate reductase (Ferredoxin) Electron bifurcating (MTHFR5)
   H+ + 5,10-Methylenetetrahydrofolate + 2 NADH + Ferredoxin (oxidized form 4:2) <=> 5-Methyltetrahydrofolate + 2 NAD+ + Ferredoxin (reduced form 4:2)  (cytosol)

Photosynthesis
1. Ferredoxin---NADP+ reductase (FNOR), EC 1.18.1.2
   H+ + NADP+ + 2 Reduced ferredoxin <=> NADPH + 2 Oxidized ferredoxin  (cytosol)

Respiratory chain
1. FRDO, EC 1.18.1.2
   NADP+ + Reduced ferredoxin <=> H+ + NADPH + Oxidized ferredoxin  (cytosol)
   Genes: WP_068208204.1 and WP_083137690.1
2. LDH D1 (LDH_D1)
   D-Lactate + Menaquinone 6 => Pyruvate + Menaquinol 6  (cytosol)

One carbon pool by folate
1. Glycine cleavage complex (GCCb), EC 2.1.2.10
   5,6,7,8-Tetrahydrofolate + S Aminomethyldihydrolipoylprotein => 5,10-Methylenetetrahydrofolate + Ammonium + Dihydrolipolprotein  (cytosol)
   Genes: WP_083139431.1

Glucan Metabolism
1. Glucan hydrolysis by beta-1,4- and beta-1,3 glucosidase (GLS)
   3 H2O + Beta-1,3/1,4-glucan (Barley, n=4, Glc beta1->3,4 Glc) => 4 D-Glucose  (cytosol)
   Genes: WP_083140685.1
2. Glucan hydrolysis by beta-1,4- and beta-1,3 glucosidase (GLS2)
   5 H2O + Beta-1,3/1,4-glucan (Barley, n=6, Glc beta1->3,4 Glc) => 6 D-Glucose  (cytosol)
   Genes: WP_083140685.1

Glyoxylate Metabolism
1. Glycerate kinase (GLYCK), EC 2.7.1.31
   ATP + (R)-Glycerate => 3-Phospho-D-glycerate + ADP + H+  (cytosol)
   Genes: WP_083139438.1

Calvin cycle/Pentose phosphate pathway
1. Glyoxalase I; Ni-dependent (GLYOX_1), EC 4.4.1.5
   (R)-S-Lactoylglutathione <=> Reduced glutathione + Methylglyoxal  (cytosol)
   Genes: WP_083140030.1

Glutathione metabolism
1. Glutathione peridoxase (GTHPi), EC 1.11.1.9
   2 Reduced glutathione + Hydrogen peroxide => Oxidized glutathione + 2 H2O  (cytosol)
   Genes: WP_083140341.1

Terpenoid backbone biosynthesis
1. Hydroxymethylglutaryl-CoA lyase (HMGL), EC 4.1.3.4
   Hydroxymethylglutaryl CoA => Acetoacetate + Acetyl-CoA  (cytosol)
   Genes: WP_083136963.1

Glycine, serine, alanine, and threonine metabolism
1. HSDx, EC 1.1.1.3
   L-Homoserine + NAD+ <=> L-Aspartate 4-semialdehyde + H+ + NADH  (cytosol)
   Genes: WP_083140532.1

Channel-type facilitator
1. Potassium transport out via proton antiport (Kt3r)
   Potassium [cytosol] + H+ [extracellular space] => H+ [cytosol] + Potassium [extracellular space]
   Genes: WP_083137001.1 or WP_083137004.1 or WP_083138631.1
2. Nitrite transport, extracellular (NARK)
   Nitrite [cytosol] => Nitrite [extracellular space]
   Genes: WP_083139708.1 or WP_083139762.1

Laminarine Metabolism
1. Laminaribiase (LMN2)
   H2O + Laminaribiose => 2 D-Glucose  (cytosol)
   Genes: WP_083140685.1

Fructose and mannose metabolism
1. Mannose 1 phosphate guanylyltransferase (MAN1PT), EC 2.7.7.13
   GTP + H+ + D-Mannose 1-phosphate => GDP-D-mannose + Diphosphate  (cytosol)
   Genes: WP_083138657.1
2. D sorbitol dehydrogenase  D fructose producing (SBTD_D2), EC 1.1.1.15
   NAD+ + D-Sorbitol => D-Fructose + H+ + NADH  (cytosol)
   Genes: WP_083138262.1

Inositol phosphate metabolism
1. Myo Inositol 1 phosphate synthase (MI1PS), EC 5.5.1.4
   D-Glucose 6-phosphate => 1D-myo-Inositol 1-phosphate  (cytosol)
   Genes: WP_083136431.1

1 2 Propanediol Catabolism
1. Methylmalonate-semialdehyde dehydrogenase (propanol) (MMSAD2), EC 1.2.1.87
   CoA + NAD+ + Propanal <=> H+ + NADH + Propanoyl-CoA  (cytosol)
   Genes: WP_083137325.1

Inositol Metabolism
1. Methylmalonate-semialdehyde dehydrogenase (malonic semialdehyde) (MMSAD3), EC 1.2.1.27
   CoA + Malonate semialdehyde + NAD+ => Acetyl-CoA + CO2 + NADH  (cytosol)
   Genes: WP_083137325.1

Sugar Metabolism
1. MOTS
   Maltoheptaose => Maltooligosyltrehalose  (cytosol)
   Genes: WP_083140019.1
2. MOTH
   H2O + Maltooligosyltrehalose => Maltopentaose + Trehalose  (cytosol)
   Genes: WP_083140020.1

Energy Metabolism
1. NADH dehydrogenase (NADHDH)
   3 H+ [cytosol] + NADH [cytosol] + Ubiquinone [cytosol] => NAD+ [cytosol] + 2 H+ [extracellular space] + Ubiquinol [cytosol]
   Genes: WP_083136635.1
2. Succinate dehydrogenase cytochrome b (SUCD3)
   FADH2 + Ubiquinone => FAD + Ubiquinol  (cytosol)
   Genes: WP_083139318.1

NAD Metabolism
1. Nicotinate-mononucleotide adenylyltransferase (NADS2), EC 6.3.5.1
   ATP + Deamino-NAD+ + L-Glutamine + H2O => AMP + L-Glutamate + H+ + NAD+ + Diphosphate  (cytosol)
   Genes: WP_083136717.1
2. Nicotinamide ribonucleotide phosphohydrolase (NMNHYD), EC 3.1.3.5
   H2O + NMN => Phosphate + N Ribosylnicotinamide C11H15N2O5  (cytosol)

Nicotinate and nicotinamide metabolism
1. NAPRTase (NAPRT), EC 2.4.2.11
   H+ + Nicotinate + 5-Phospho-alpha-D-ribose 1-diphosphate => Nicotinate D-ribonucleotide + Diphosphate  (cytosol)
   Genes: WP_083140830.1

Purine metabolism
1. Nucleoside diphosphate kinase  ATPIDP (NDPK9), EC 2.7.4.6
   ATP + IDP => ADP + ITP  (cytosol)
   Genes: WP_067317697.1

Other
1. Ammomnium proton dissociation (NH3c)
   H+ + Ammonia <=> Ammonium  (cytosol)
   Genes: none (spontaneous)

Biomass and maintenance functions
1. Nucleoside-triphosphatase (ATP) (NTP1), EC 3.6.4.9
   ATP + H2O => ADP + H+ + Phosphate  (cytosol)
   Genes: WP_083137953.1 or WP_083138622.1 or WP_083140359.1
2. ATP maintenance requirement (ATPM), EC 3.6.1.15, 3.6.1.3, 3.6.1.5
   ATP + H2O => ADP + H+ + Phosphate  (cytosol)
   Genes: none (spontaneous)

Nitrite metabolism
1. NTRARz
   Nitrate + Reduced thioredoxin => H2O + Nitrite + Oxidized thioredoxin  (cytosol)
   Genes: WP_083139259.1

Gluconeogenesis
1. Pyruvate dehydrogenase (lipoamide) (PDHa), EC 1.2.4.1
   H+ + Pyruvate + Lipoamide => CO2 + S-Acetyldihydrolipoamide  (cytosol)
   Genes: WP_083136241.1 or (WP_083137132.1 and WP_083137133.1)
2. Pyruvate dehydrogenase (dihydrolipoamide) reversible (PDHbr), EC 2.3.1.12
   CoA + S-Acetyldihydrolipoamide <=> Acetyl-CoA + Dihydrolipoamide  (cytosol)
   Genes: WP_083137134.1

Phenylalanine metabolism
1. L-Phenylalanine carboxy-lyase (PHYCBOXL), EC 4.1.1.53
   H+ + L-Phenylalanine => CO2 + Phenethylamine  (cytosol)
   Genes: WP_083138950.1
2. Phenethylamine oxidase (PEAMNO), EC 1.4.3.6
   H2O + O2 + Phenethylamine => Hydrogen peroxide + Ammonium + Phenylacetaldehyde  (cytosol)

Respiration
1. Polyphosphate kinase (PPK2r)
   ATP + Diphosphate => ADP + Inorganic triphosphate  (cytosol)
   Genes: WP_083138629.1 or WP_083139231.1
2. Polyphosphate kinase (PPKr)
   ATP + Phosphate => ADP + Diphosphate  (cytosol)
   Genes: WP_083138629.1

CoA Biosynthesis
1. 4'-Phosphopantothenate:L-cysteine ligase (PPNCL3), EC 6.3.2.5
   D-4'-Phosphopantothenate + ATP + L-Cysteine => N-((R)-4-Phosphopantothenoyl)-L-cysteine + AMP + H+ + Diphosphate  (cytosol)
   Genes: WP_083138931.1

Vitamin B6 metabolism
1. Pyridoxine oxidase (PYDXNO), EC 1.4.3.5
   O2 + Pyridoxine => Hydrogen peroxide + Pyridoxal  (cytosol)
   Genes: WP_083137304.1 or WP_083139577.1

Pyridoxine Metabolism
1. Pyridoxal oxidase (PYDXO), EC 1.4.3.5
   2 Hydrogen peroxide + Pyridoxamine => 2 H2O + Ammonium + 0.5 O2 + Pyridoxal  (cytosol)
   Genes: WP_083139577.1

Nucleotides
1. Sulfate adenylyltransferase (SADT), EC 2.7.7.4
   ATP + H+ + Sulfate => Adenosine 5'-phosphosulfate + Diphosphate  (cytosol)
   Genes: WP_083140416.1 and WP_083140418.1

Cofactor Metabolism
1. SHCHCS
   Isochorismate + Succinic semialdehyde => 2-Succinyl-6-hydroxy-2,4-cyclohexadiene-1-carboxylate + Pyruvate  (cytosol)
   Genes: WP_083136120.1
2. SHCHF2
   Fe2+ + Sirohydrochlorin 2 => 2 H+ + Siroheme  (cytosol)
   Genes: WP_083138042.1

Aromatic Compound degradation
1. Succinyl:benzoate CoA transferase (SUCBZT1)
   4 H+ + Succinyl-CoA + Benzoate <=> Succinate + Benzoyl-CoA  (cytosol)
   Genes: WP_083138820.1
2. Succinyl:4-hydroxybenzoate CoA transferase (SUCBZT2)
   4-Hydroxybenzoate + Succinyl-CoA <=> Succinate + 4 hydroxybenoyl CoA  (cytosol)
   Genes: WP_083138820.1

Cofactor and Prosthetic Group Metabolism
1. Hydrogen peroxide reductase (thioredoxin) (THIORDXi), EC 1.11.1.16
   Hydrogen peroxide + Reduced thioredoxin => 2 H2O + Oxidized thioredoxin  (cytosol)
   Genes: WP_083140341.1 or (WP_083137115.1 and WP_083139487.1) or (WP_083137115.1 and WP_083140080.1)

Tryptophan metabolism
1. Tryptophan transaminase (TRPTA), EC 2.6.1.27
   2-Oxoglutarate + L-Tryptophan <=> L-Glutamate + Indolepyruvate  (cytosol)
   Genes: WP_083140424.1

UREA CYCLE
1. Urease (UREA), EC 3.5.1.5
   2 H+ + H2O + Urea => CO2 + 2 Ammonium  (cytosol)
   Genes: WP_083138539.1 and WP_083138540.1 and WP_083138541.1

Nucleotides and nucleic acids
1. Uricase (URIC), EC 1.7.3.3
   2 H2O + O2 + Urate => Allantoin + CO2 + Hydrogen peroxide  (cytosol)

Xylan Metabolism
1. Exo-xylosidase (XYLOS2)
   2 H2O + Xylotriose <=> 3 D-Xylose  (cytosol)
   Genes: WP_083140685.1
2. Exo-xylosidase (XYLOS3)
   H2O + Xylobiose <=> 2 D-Xylose  (cytosol)
   Genes: WP_083140685.1